Organism: Acinetobacter kyonggiensis. Proteins placed by automatic annotation (unreviewed entries).

Member: molybdopterin synthase (EC 2.8.1.12). Genes: SAMN05421643_103193 (A0A1H3H2Y9)
  2 [molybdopterin-synthase sulfur-carrier protein]-C-terminal-Gly-aminoethanethioate + cyclic pyranopterin phosphate + H2O = molybdopterin + 2 [molybdopterin-synthase sulfur-carrier protein]-C-terminal Gly-Gly + 2 H(+) [RHEA:26333]
Member: molybdopterin molybdotransferase (EC 2.10.1.1). Genes: SAMN05421643_103191 (A0A1H3H1V2)
  adenylyl-molybdopterin + molybdate = Mo-molybdopterin + AMP + H(+) [RHEA:35047]
Member: GTP 3',8-cyclase (EC 4.1.99.22). Genes: moaA (SAMN05421643_103195, A0A1H3H217)
  GTP + AH2 + S-adenosyl-L-methionine = (8S)-3',8-cyclo-7,8-dihydroguanosine 5'-triphosphate + 5'-deoxyadenosine + L-methionine + A + H(+) [RHEA:49576]
Other members. Genes: SAMN05421643_103192 (A0A1H3H2B9)

Pathway: molybdopterin biosynthesis (cofactor biosynthesis) in Acinetobacter kyonggiensis.
